# Photosynthesis > photophosphorylation > chlororespiration > NADH dehydrogenase-like (NDH) complex > subcomplex A > component NdhM

Organism: Lolium perenne
Source: MapMan bin assignment (PLAZA 5.0)

Genes assigned to this bin (1):
- V3.Lp_chr2_0G18498

Identifier: 1.1.8.1.2.6
Parent bin: Photosynthesis > photophosphorylation > chlororespiration > NADH dehydrogenase-like (NDH) complex > subcomplex A
